AGORA2 Aliivibrio salmonicida LFI1238: Arginine and proline metabolism
Organism: Aliivibrio salmonicida LFI1238
24 reactions and 29 genes.

- 5-Deoxyadenosine + H2O -> 5-deoxyribose + Adenine in the cytosol. 5-deoxyadenosine nuclosidase, no gene assigned.
- N-acetyl-L-glutamate(2-) + ATP -> N-acetyl-L-gamma-glutamyl phosphate(3-) + ADP in the cytosol. acetylglutamate kinase (EC 2.7.2.8), encoded by Aliivibrio_salmonicida_LFI1238__.RAST.CDS.2919.
- N(2)-acetyl-L-ornithine + 2-Oxoglutarate <-> 2-acetamido-5-oxopentanoate + L-glutamate in the cytosol. acetylornithine transaminase (EC 2.6.1.11), encoded by Aliivibrio_salmonicida_LFI1238__.RAST.CDS.2895.
- ATP + L-glutamate -> ADP + L-Glutamate 5-phosphate in the cytosol. glutamate 5-kinase (EC 2.7.2.11), encoded by Aliivibrio_salmonicida_LFI1238__.RAST.CDS.1034.
- L-Glutamate 5-phosphate + H+ + NADPH <-> L-Glutamate 5-semialdehyde + NADP+ + phosphate in the cytosol. Glutamate-5-semialdehyde dehydrogenase, reversible (EC 1.2.1.41), encoded by Aliivibrio_salmonicida_LFI1238__.RAST.CDS.1035.
- Allophanate + H2O + 3 H+ -> 2 CO2 + 2 Ammonium in the cytosol. allophanate hydrolase (EC 3.5.1.54), encoded by Aliivibrio_salmonicida_LFI1238__.RAST.CDS.1532 and Aliivibrio_salmonicida_LFI1238__.RAST.CDS.1531.
- L-arginine + H2O -> L-citrulline + Ammonium in the cytosol. Arginine deiminase (EC 3.5.3.6), encoded by Aliivibrio_salmonicida_LFI1238__.RAST.CDS.556.
- L-arginine + H+ -> agmatinium(2+) + CO2 in the cytosol. arginine decarboxylase (EC 4.1.1.19), encoded by Aliivibrio_salmonicida_LFI1238__.RAST.CDS.3529.
- agmatinium(2+) + H2O -> Putrescine + Urea in the cytosol. agmatinase (EC 3.5.3.11), encoded by Aliivibrio_salmonicida_LFI1238__.RAST.CDS.3530 or Aliivibrio_salmonicida_LFI1238__.RAST.CDS.3532 or Aliivibrio_salmonicida_LFI1238__.RAST.CDS.4139.
- L-arginine + Succinyl-CoA -> CoA + H+ + N2-Succinyl-L-arginine in the cytosol. Arginine succinyltransferase (EC 2.3.1.109), encoded by Aliivibrio_salmonicida_LFI1238__.RAST.CDS.2896.
- 2 H2O + 2 H+ + N2-Succinyl-L-arginine -> CO2 + 2 Ammonium + N2-Succinyl-L-ornithine in the cytosol. Succinylarginine dihydrolase (EC 2.6.1.69), encoded by Aliivibrio_salmonicida_LFI1238__.RAST.CDS.3330.
- 2-Oxoglutarate + N2-Succinyl-L-ornithine -> L-glutamate + N2-Succinyl-L-glutamate 5-semialdehyde in the cytosol. Succinylornithine transaminase (EC 2.6.1.81), encoded by Aliivibrio_salmonicida_LFI1238__.RAST.CDS.2895.
- H2O + NAD+ + N2-Succinyl-L-glutamate 5-semialdehyde -> 2 H+ + NADH + N2-Succinyl-L-glutamate in the cytosol. Succinylglutamic semialdehyde dehydrogenase (EC 1.2.1.71), encoded by Aliivibrio_salmonicida_LFI1238__.RAST.CDS.2897.
- H2O + N2-Succinyl-L-glutamate -> L-glutamate + Succinate in the cytosol. Succinylglutamate desuccinylase (EC 3.5.1.96), encoded by Aliivibrio_salmonicida_LFI1238__.RAST.CDS.1838.
- 2-Oxoglutarate + erythro-4-hydroxy-L-glutamate(1-) -> 4-hydroxy-2-oxoglutarate(2-) + L-glutamate in the cytosol. L-Erythro-4-Hydroxyglutamate:2-Oxoglutarate Aminotransferase (EC 2.6.1.1), encoded by Aliivibrio_salmonicida_LFI1238__.RAST.CDS.1383 or Aliivibrio_salmonicida_LFI1238__.RAST.CDS.1790 or Aliivibrio_salmonicida_LFI1238__.RAST.CDS.4263 or Aliivibrio_salmonicida_LFI1238__.RAST.CDS.4097.
- 4-hydroxy-2-oxoglutarate(2-) <-> glyoxylate + Pyruvate in the cytosol. 2-dehydro-3-deoxy-phosphogluconate aldolase (EC 4.1.2.14), encoded by (Aliivibrio_salmonicida_LFI1238__.RAST.CDS.3128 or Aliivibrio_salmonicida_LFI1238__.RAST.CDS.3964 or Aliivibrio_salmonicida_LFI1238__.RAST.CDS.114) and (Aliivibrio_salmonicida_LFI1238__.RAST.CDS.3128 or Aliivibrio_salmonicida_LFI1238__.RAST.CDS.3964).
- 5-Methylthioadenosine + H2O -> 5-Methylthio-D-ribose + Adenine in the cytosol. methylthioadenosine nucleosidase (EC 3.2.2.16), encoded by (Aliivibrio_salmonicida_LFI1238__.RAST.CDS.2719 or Aliivibrio_salmonicida_LFI1238__.RAST.CDS.3668 or Aliivibrio_salmonicida_LFI1238__.RAST.CDS.1114) and (Aliivibrio_salmonicida_LFI1238__.RAST.CDS.1114 or Aliivibrio_salmonicida_LFI1238__.RAST.CDS.3668 or Aliivibrio_salmonicida_LFI1238__.RAST.CDS.2719).
- 5-Methylthio-D-ribose + ATP -> 5-Methylthio-5-deoxy-D-ribose 1-phosphate + ADP + H+ in the cytosol. 5-methylthioribose kinase (EC 2.7.1.100), encoded by Aliivibrio_salmonicida_LFI1238__.RAST.CDS.1739.
- NADP+ + L-proline <-> 1-Pyrroline-5-carboxylate + 2 H+ + NADPH in the cytosol. L-ProlineNADP+ 5-oxidoreductase (EC 1.5.1.2), encoded by Aliivibrio_salmonicida_LFI1238__.RAST.CDS.577.
- NAD+ + L-proline -> 1-Pyrroline-5-carboxylate + 2 H+ + NADH in the cytosol. L-ProlineNAD+ 5-Oxidoreductase (EC 1.5.1.2, 1.5.99.8), encoded by Aliivibrio_salmonicida_LFI1238__.RAST.CDS.577.
- FAD + L-proline -> 1-Pyrroline-5-carboxylate + FADH2 + H+ in the cytosol. Proline Dehydrogenase (EC 1.5.-.-, 1.5.99.8), encoded by Aliivibrio_salmonicida_LFI1238__.RAST.CDS.4128.
- trans-4-hydroxy-L-proline + FAD <-> L-1-Pyrroline-3-hydroxy-5-carboxylate + FADH2 + H+ in the cytosol. Proline dehydrogenase (trans-4-Hydroxy-L-proline) (EC 1.5.99.8), encoded by Aliivibrio_salmonicida_LFI1238__.RAST.CDS.4128.
- Acetyl-CoA + Spermidine -> N(1)-acetylspermidinium(2+) + CoA + H+ in the cytosol. Spermidine acetyltransferase (EC 2.3.1.57), encoded by Aliivibrio_salmonicida_LFI1238__.RAST.CDS.3729.
- Acetyl-CoA + Spermidine -> CoA + H+ + N(8)-acetylspermidinium(2+) in the cytosol. Spermidine acetyltransferase (N8) (EC 2.3.1.57, 2.6.1.29), encoded by Aliivibrio_salmonicida_LFI1238__.RAST.CDS.3729.